Taurine and hypotaurine metabolism - Mus caroli (Ryukyu mouse)
KEGG pathway mcal00430
Organism: Mus caroli (Ryukyu mouse) (Eukaryotes > Animals > Mammals > Rodents)
Derived from the reference map by orthology, which does not show that the pathway is active here.
Class: Metabolism > Metabolism of other amino acids

Reactions:
  L-Cysteine => 3-Sulfino-L-alanine. L-Cysteine + Oxygen <=> 3-Sulfino-L-alanine (R00893, EC 1.13.11.20). Catalysed by cysteine dioxygenase: Cdo1 (110284699).
  L-Cysteate => Taurine. L-Cysteate <=> Taurine + CO2 (R01682, EC 4.1.1.15, 4.1.1.29). Catalysed by glutamate decarboxylase: Gad2 (110285009), Gad1 (110309811); sulfinoalanine decarboxylase / aspartate 1-decarboxylase: Gadl1 (110301972), Csad (110310297).
  Taurine => 5-L-Glutamyl-taurine. (5-L-Glutamyl)-peptide + Taurine <=> Peptide + 5-L-Glutamyl-taurine (R01687, EC 2.3.2.2). Catalysed by gamma-glutamyltranspeptidase / glutathione hydrolase: Ggt6 (110305330), Ggt7 (110308741); gamma-glutamyltranspeptidase / glutathione hydrolase / leukotriene-C4 hydrolase: Ggt5 (110303308), Ggt1 (110303736).
  Taurine => Taurocholate. Choloyl-CoA + Taurine <=> CoA + Taurocholate (R03720, EC 2.3.1.65). Catalysed by bile acid-CoA:amino acid N-acyltransferase: 110292343, 110293184.
  3-Sulfino-L-alanine => Hypotaurine. 3-Sulfino-L-alanine <=> Hypotaurine + CO2 (R02466, EC 4.1.1.15, 4.1.1.29). Catalysed by glutamate decarboxylase: Gad2, Gad1; sulfinoalanine decarboxylase / aspartate 1-decarboxylase: Gadl1, Csad.
  Hypotaurine => Taurine. Hypotaurine + NADPH + H+ + Oxygen <=> Taurine + NADP+ + H2O (R12959, EC 1.8.1.-). Catalysed by dimethylaniline monooxygenase (N-oxide forming) / hypotaurine monooxygenase: Fmo1 (110290649), Fmo5 (110292027), Fmo4 (110293155), Fmo2 (110293558), 110296369, 110296378, 110298137, 110299846, Fmo3 (110301896), 110304004.
  Cysteamine => Hypotaurine. Cysteamine + Oxygen <=> Hypotaurine (R02467, EC 1.13.11.19). Catalysed by cysteamine dioxygenase: Ado (110303950).

Compounds on the reference map, across all species:
Pyruvate; Acetyl-CoA; L-Glutamate; 2-Oxoglutarate; Acetate; L-Alanine; Acetaldehyde; Sulfite; L-Cysteine; Acetyl phosphate; Taurine; L-Cysteate; Hypotaurine; Sulfoacetaldehyde; 3-Sulfino-L-alanine; Cysteamine; Taurocyamine; N-Phosphotaurocyamine; Taurocholate; 2-Hydroxyethanesulfonate; 5-L-Glutamyl-taurine; Aminoacetaldehyde; Sulfoacetate; Sulfoacetyl-CoA

Related pathways:
  Cysteine and methionine metabolism; Glutathione metabolism; Pyruvate metabolism; Sulfur metabolism
